EMBL GEMs Acinetobacter apis ANC 5114: Membrane Lipid Metabolism
Organism: Acinetobacter apis ANC 5114
39 reactions and 15 genes.
The model file names no subsystems; reactions are grouped by the subsystem or pathway that their identifiers have in BiGG, VMH, KEGG or MetaCyc, so a group may be only a fragment of its pathway.

reaction | equation | compartment | EC | gene rule | PMID
Acetyl-CoA acyltransferase (hexadecanoyl-CoA), (r) | 3-Oxooctadecanoyl-CoA + Coenzyme A ⇌ Acetyl-CoA + Palmitoyl-CoA (n-C16:0CoA) | cytosol | - | WP_088823750.1 | -
Acetyl-CoA C-acetyltransferase | 2 Acetyl-CoA ⇌ Acetoacetyl-CoA + Coenzyme A | cytosol | 2.3.1.9 | WP_088823750.1 | -
3-ketoacyl-CoA thiolase | Acetoacetyl-CoA + Coenzyme A → 2 Acetyl-CoA | cytosol | 2.3.1.9 | WP_088823750.1 | -
Acetyl-CoA C-acyltransferase (butanoyl-CoA) (r) | Acetyl-CoA + Butanoyl-CoA ⇌ 3-Oxohexanoyl-CoA + Coenzyme A | cytosol | 2.3.1.9 | WP_088823750.1 | -
Acetyl-CoA C-acyltransferase (hexanoyl-CoA) (r) | Acetyl-CoA + Hexanoyl-CoA (n-C6:0CoA) ⇌ 3-Oxooctanoyl-CoA + Coenzyme A | cytosol | 2.3.1.9 | WP_088823750.1 | -
Acetyl-CoA C-acyltransferase (octanoyl-CoA) (r) | Acetyl-CoA + Octanoyl-CoA (n-C8:0CoA) ⇌ 3-Oxodecanoyl-CoA + Coenzyme A | cytosol | 2.3.1.9 | WP_088823750.1 | -
3-hydroxyacyl-CoA dehydrogenase (3-oxodecanoyl-CoA) | 3-Oxodecanoyl-CoA + H+ + Nicotinamide adenine dinucleotide - reduced ⇌ (S)-3-Hydroxydecanoyl-CoA + Nicotinamide adenine dinucleotide | cytosol | 1.1.1.35 | - | -
3-hydroxyacyl-CoA dehydratase (3-hydroxydecanoyl-CoA) | (S)-3-Hydroxydecanoyl-CoA ⇌ Trans-Dec-2-enoyl-CoA + H2O | cytosol | 4.2.1.74 | WP_088823751.1 | -
3-hydroxyacyl-CoA dehydrogenase (3-oxodecanoyl-CoA) | (S)-3-Hydroxydecanoyl-CoA + Nicotinamide adenine dinucleotide → 3-Oxodecanoyl-CoA + H+ + Nicotinamide adenine dinucleotide - reduced | cytosol | 1.1.1.35 | WP_088823751.1 | -
Acetyl-CoA C-acyltransferase (dodecanoyl-CoA) (r) | Acetyl-CoA + Dodecanoyl-CoA (n-C12:0CoA) ⇌ 3-Oxotetradecanoyl-CoA + Coenzyme A | cytosol | 2.3.1.9 | WP_088823750.1 | -
Acetyl-CoA C-acyltransferase (tetradecanoyl-CoA) (r) | Acetyl-CoA + Tetradecanoyl-CoA (n-C14:0CoA) ⇌ 3-Oxohexadecanoyl-CoA + Coenzyme A | cytosol | 2.3.1.9 | WP_088823750.1 | -
3-hydroxyacyl-CoA dehydrogenase (3-oxohexadecanoyl-CoA) | 3-Oxohexadecanoyl-CoA + H+ + Nicotinamide adenine dinucleotide - reduced ⇌ (S)-3-Hydroxyhexadecanoyl-CoA + Nicotinamide adenine dinucleotide | cytosol | 1.1.1.35 | - | -
3-hydroxyacyl-CoA dehydratase (3-hydroxyhexadecanoyl-CoA) | (S)-3-Hydroxyhexadecanoyl-CoA ⇌ H2O + Trans-Hexadec-2-enoyl-CoA | cytosol | 4.2.1.74 | WP_088823751.1 | -
3-hydroxyacyl-CoA dehydrogenase (3-oxohexadecanoyl-CoA) | (S)-3-Hydroxyhexadecanoyl-CoA + Nicotinamide adenine dinucleotide → 3-Oxohexadecanoyl-CoA + H+ + Nicotinamide adenine dinucleotide - reduced | cytosol | 1.1.1.35 | WP_088823751.1 | -
Acetyl-CoA carboxylase | Acetyl-CoA + ATP + Bicarbonate → ADP + H+ + Malonyl-CoA + Phosphate | cytosol | 6.4.1.2 | WP_088822646.1 and WP_088822647.1 and WP_088823197.1 and WP_088824031.1 | -
Malonyl-CoA-ACP transacylase | Acyl carrier protein + Malonyl-CoA ⇌ Coenzyme A + Malonyl-[acyl-carrier protein] | cytosol | 2.3.1.86 | WP_088823157.1 or (WP_088823155.1 and WP_088823157.1) | -
Beta-ketoacyl-ACP synthase | Acetyl-ACP + H+ + Malonyl-[acyl-carrier protein] → Acyl carrier protein + Acetoacetyl-ACP + CO2 | cytosol | 2.3.1.86 | WP_088823961.1 or WP_088823967.1 or WP_088824410.1 | -
Acetyl-CoA ACP transacylase | Acyl carrier protein + Acetyl-CoA ⇌ Acetyl-ACP + Coenzyme A | cytosol | 2.3.1.86 | WP_088823961.1 or WP_088823967.1 or WP_088824410.1 | -
Beta-ketoacyl-ACP synthase (2) | Acetyl-CoA + H+ + Malonyl-[acyl-carrier protein] → Acetoacetyl-ACP + CO2 + Coenzyme A | cytosol | 2.3.1.180 | WP_088823961.1 or WP_088823967.1 | -
3-hydroxy-myristoyl-ACP synthesis | Dodecanoyl-ACP (n-C12:0ACP) + 2 H+ + Malonyl-[acyl-carrier protein] + Nicotinamide adenine dinucleotide phosphate - reduced → (R)-3-Hydroxytetradecanoyl-[acyl-carrier protein] + Acyl carrier protein + CO2 + Nicotinamide adenine dinucleotide phosphate | cytosol | - | (WP_088823156.1 and WP_088823967.1) or (WP_088823156.1 and WP_088824410.1) | -
Malonyl-ACP decarboxylase | H+ + Malonyl-[acyl-carrier protein] → Acetyl-ACP + CO2 | cytosol | 4.1.1.87 | WP_088823961.1 or WP_088823967.1 or WP_088824410.1 | -
Acyl-CoA dehydrogenase (butanoyl-CoA) | Butanoyl-CoA + Flavin adenine dinucleotide oxidized ⇌ Crotonoyl-CoA + Flavin adenine dinucleotide reduced | cytosol | 1.3.99.3 | WP_088822495.1 | -
3-hydroxyacyl-CoA dehydratase (3-hydroxybutanoyl-CoA) | (S)-3-Hydroxybutanoyl-CoA ⇌ Crotonoyl-CoA + H2O | cytosol | 4.2.1.55 | WP_088823751.1 | -
Acyl-CoA dehydrogenase (hexanoyl-CoA) | Flavin adenine dinucleotide oxidized + Hexanoyl-CoA (n-C6:0CoA) ⇌ Flavin adenine dinucleotide reduced + Trans-Hex-2-enoyl-CoA | cytosol | 1.3.99.3 | WP_088822495.1 | -
3-hydroxyacyl-CoA dehydratase (3-hydroxyhexanoyl-CoA) | (S)-3-Hydroxyhexanoyl-CoA ⇌ H2O + Trans-Hex-2-enoyl-CoA | cytosol | 4.2.1.74 | WP_088823751.1 | -
Acyl-CoA dehydrogenase (octanoyl-CoA) | Flavin adenine dinucleotide oxidized + Octanoyl-CoA (n-C8:0CoA) ⇌ Flavin adenine dinucleotide reduced + Trans-Oct-2-enoyl-CoA | cytosol | 1.3.99.3 | - | -
3-hydroxyacyl-CoA dehydratase (3-hydroxyoctanoyl-CoA) | (S)-3-Hydroxyoctanoyl-CoA ⇌ H2O + Trans-Oct-2-enoyl-CoA | cytosol | 4.2.1.74 | WP_088823751.1 | -
Acyl-CoA dehydrogenase (dodecanoyl-CoA) | Dodecanoyl-CoA (n-C12:0CoA) + Flavin adenine dinucleotide oxidized → Trans-Dodec-2-enoyl-CoA + Flavin adenine dinucleotide reduced | cytosol | 1.3.99.3 | - | -
3-hydroxyacyl-CoA dehydratase (3-hydroxydodecanoyl-CoA) | (S)-3-Hydroxydodecanoyl-CoA ⇌ Trans-Dodec-2-enoyl-CoA + H2O | cytosol | 4.2.1.74 | WP_088823751.1 | -
3-cis-2-trans-enoyl-CoA isomerase | Tetradecenoyl-CoA (n-C14:1CoA) ⇌ Trans-Tetradec-2-enoyl-CoA | cytosol | 5.3.3.8 | - | -
3-hydroxyacyl-CoA dehydratase (3-hydroxytetradecanoyl-CoA) | (S)-3-Hydroxytetradecanoyl-CoA ⇌ H2O + Trans-Tetradec-2-enoyl-CoA | cytosol | 4.2.1.74 | WP_088823751.1 | -
3-hydroxyacyl-CoA dehydrogenase (acetoacetyl-CoA) | (S)-3-Hydroxybutanoyl-CoA + Nicotinamide adenine dinucleotide → Acetoacetyl-CoA + H+ + Nicotinamide adenine dinucleotide - reduced | cytosol | 1.1.1.35 | WP_088823751.1 | -
3-hydroxyacyl-CoA dehydrogenase (3-oxohexanoyl-CoA) | (S)-3-Hydroxyhexanoyl-CoA + Nicotinamide adenine dinucleotide → 3-Oxohexanoyl-CoA + H+ + Nicotinamide adenine dinucleotide - reduced | cytosol | 1.1.1.35 | WP_088823751.1 | -
3-hydroxyacyl-CoA dehydrogenase (3-oxooctanoyl-CoA) | (S)-3-Hydroxyoctanoyl-CoA + Nicotinamide adenine dinucleotide → 3-Oxooctanoyl-CoA + H+ + Nicotinamide adenine dinucleotide - reduced | cytosol | 1.1.1.35 | WP_088823751.1 | -
3-hydroxyacyl-CoA dehydrogenase (3-oxododecanoyl-CoA) | (S)-3-Hydroxydodecanoyl-CoA + Nicotinamide adenine dinucleotide → 3-Oxododecanoyl-CoA + H+ + Nicotinamide adenine dinucleotide - reduced | cytosol | 1.1.1.35 | WP_088823751.1 | -
Acetyl-CoA C-acyltransferase (decanoyl-CoA) (r) | 3-Oxododecanoyl-CoA + Coenzyme A → Acetyl-CoA + Decanoyl-CoA (n-C10:0CoA) | cytosol | 2.3.1.9 | WP_088823750.1 | -
3-hydroxyacyl-CoA dehydrogenase (3-oxotetradecanoyl-CoA) | (S)-3-Hydroxytetradecanoyl-CoA + Nicotinamide adenine dinucleotide → 3-Oxotetradecanoyl-CoA + H+ + Nicotinamide adenine dinucleotide - reduced | cytosol | 1.1.1.35 | WP_088823751.1 | -
CDP-Diacylglycerol pyrophostatase (Ecoli) | H2O + 0.02 CDPdiacylglycerol (E coli) → CMP + 2 H+ + 0.02 Phosphatidate (E.coli) | cytosol | - | WP_088823768.1 | -
CDP-Diacylglycerol synthetase (Ecoli) | CTP + H+ + 0.02 Phosphatidate (E.coli) ⇌ Diphosphate + 0.02 CDPdiacylglycerol (E coli) | cytosol | - | WP_088822555.1 | -

Genes: WP_088823750.1, WP_088822646.1, WP_088822647.1, WP_088823197.1, WP_088824031.1, WP_088822495.1, WP_088823961.1, WP_088823967.1, WP_088824410.1, WP_088823768.1, WP_088822555.1, WP_088823751.1, WP_088823156.1, WP_088823157.1, WP_088823155.1